Path2Models BMID000000142098: genome-scale metabolic model of Mycobacterium liflandii (strain 128FXT)
Generated automatically from KEGG and MetaCyc with the SuBliMinaL Toolbox for the Path2Models project (PMID 24180668). The file also holds 1064 placeholder transport steps without genes, one for each metabolite, which are not listed.

The model has 1012 reactions, 2071 metabolites and 709 genes. Metabolites by compartment: intracellular 1020, extracellular 1018, biomass 33.
The model assigns no subsystems; reactions are grouped by the KEGG pathway of their KEGG reaction, so a group may be only a fragment of its pathway. Arrows are two-way because the pipeline did not curate directions.

Subsystems (reactions, genes):
- Purine metabolism: 84, 67
- Fatty acid biosynthesis: 47, 20
- Porphyrin and chlorophyll metabolism: 45, 30
- Pyrimidine metabolism: 41, 40
- Glycolysis / Gluconeogenesis: 38, 57
- Arginine and proline metabolism: 36, 36
- Pyruvate metabolism: 35, 65
- Fatty acid degradation: 32, 44
- Carbon fixation pathways in prokaryotes: 31, 93
- Methane metabolism: 30, 58
- Amino sugar and nucleotide sugar metabolism: 30, 26
- Alanine, aspartate and glutamate metabolism: 30, 27
- Glycine, serine and threonine metabolism: 29, 38
- Cysteine and methionine metabolism: 29, 26
- Phenylalanine, tyrosine and tryptophan biosynthesis: 28, 20
- Citrate cycle (TCA cycle): 26, 45
- Valine, leucine and isoleucine degradation: 24, 57
- Terpenoid backbone biosynthesis: 24, 33
- Valine, leucine and isoleucine biosynthesis: 24, 16
- Starch and sucrose metabolism: 22, 24
- Butanoate metabolism: 22, 70
- One carbon pool by folate: 22, 14
- Aminoacyl-tRNA biosynthesis: 22, 24
- Reactions with no subsystem: 21, 60
- Propanoate metabolism: 21, 47
- Folate biosynthesis: 21, 12
- Glyoxylate and dicarboxylate metabolism: 20, 47
- Fatty acid elongation: 20, 35
- Tyrosine metabolism: 20, 14
- Carbon fixation in photosynthetic organisms: 19, 19
- Pantothenate and CoA biosynthesis: 19, 24
- Nicotinate and nicotinamide metabolism: 19, 16
- Pentose phosphate pathway: 18, 18
- Glycerophospholipid metabolism: 18, 21
- Nitrogen metabolism: 17, 18
- Phenylalanine metabolism: 16, 42
- Lysine biosynthesis: 15, 17
- Biosynthesis of unsaturated fatty acids: 14, 16
- Peptidoglycan biosynthesis: 14, 10
- Glutathione metabolism: 13, 12
- Sulfur metabolism: 13, 15
- Galactose metabolism: 12, 12
- Ubiquinone and other terpenoid-quinone biosynthesis: 12, 10
- Fructose and mannose metabolism: 11, 12
- Tryptophan metabolism: 11, 45
- Histidine metabolism: 11, 14
- Chlorocyclohexane and chlorobenzene degradation: 11, 5
- Riboflavin metabolism: 10, 6
- beta-Alanine metabolism: 9, 25
- Selenocompound metabolism: 9, 10
- Thiamine metabolism: 9, 8
- Biotin metabolism: 9, 9
- Steroid degradation: 9, 13
- Inositol phosphate metabolism: 8, 10
- Geraniol degradation: 8, 19
- Streptomycin biosynthesis: 8, 10
- Vitamin B6 metabolism: 8, 5
- Limonene and pinene degradation: 8, 20
- Lysine degradation: 7, 34
- Benzoate degradation: 7, 37
- Taurine and hypotaurine metabolism: 7, 10
- D-Glutamine and D-glutamate metabolism: 6, 10
- C5-Branched dibasic acid metabolism: 6, 13
- Chloroalkane and chloroalkene degradation: 6, 8
- Synthesis and degradation of ketone bodies: 5, 16
- Cyanoamino acid metabolism: 5, 8
- Glycerolipid metabolism: 5, 4
- Xylene degradation: 5, 6
- Pentose and glucuronate interconversions: 4, 5
- Aminobenzoate degradation: 4, 25
- Styrene degradation: 4, 9
- Polyketide sugar unit biosynthesis: 4, 4
- Lipoic acid metabolism: 4, 2
- Primary bile acid biosynthesis: 4, 3
- Atrazine degradation: 3, 4
- Glucosinolate biosynthesis: 3, 2
- Isoquinoline alkaloid biosynthesis: 3, 5
- Dioxin degradation: 3, 6
- Tropane, piperidine and pyridine alkaloid biosynthesis: 3, 4
- Caprolactam degradation: 3, 20
- Ether lipid metabolism: 3, 6
- alpha-Linolenic acid metabolism: 3, 1
- Carotenoid biosynthesis: 3, 1
- Phenylpropanoid biosynthesis: 3, 1
- Biosynthesis of siderophore group nonribosomal peptides: 2, 2
- Novobiocin biosynthesis: 2, 4
- Fluorobenzoate degradation: 2, 2
- D-Alanine metabolism: 2, 2
- Toluene degradation: 2, 2
- Naphthalene degradation: 2, 5
- Nitrotoluene degradation: 2, 8
- Retinol metabolism: 2, 4
- Ascorbate and aldarate metabolism: 1, 1
- Betalain biosynthesis: 1, 1
- Benzoxazinoid biosynthesis: 1, 1
- Butirosin and neomycin biosynthesis: 1, 1
- Biosynthesis of vancomycin group antibiotics: 1, 1
- Tetracycline biosynthesis: 1, 3
- Aflatoxin biosynthesis: 1, 3
- Arachidonic acid metabolism: 1, 2
- Linoleic acid metabolism: 1, 2
- Zeatin biosynthesis: 1, 1
- Caffeine metabolism: 1, 1
- Lipopolysaccharide biosynthesis: 1, 1
- Bisphenol degradation: 1, 1
- Steroid hormone biosynthesis: 1, 2
- Biosynthesis of ansamycins: 1, 1

Biomass reaction BIOMASS_REACTION: glycine + L-tyrosine zwitterion + L-aspartate(1-) + L-lysinium(1+) + L-threonine zwitterion + L-isoleucine zwitterion + L-leucine zwitterion + L-valine zwitterion + L-argininium(1+) + L-asparagine zwitterion + glutamate(1-) + L-glutamine zwitterion + L-proline + L-histidine zwitterion + L-alanine zwitterion + L-serine + L-cysteine zwitterion + L-methionine zwitterion + L-phenylalanine + L-tryptophan zwitterion + AMP + GMP(3-) + CMP + UMP(2-) + dAMP + dGMP(2-) + dCMP(2-) + dTMP + glycogen + ATP => ADP + phosphate + biomass